Organism: Flavobacterium omnivorum. Proteins placed by automatic annotation (unreviewed entries).

Sub-pathway: IMP from 5-formamido-1-(5-phospho-D-ribosyl)imidazole-4-carboxamide
Step 1 of 1: IMP cyclohydrolase (EC 3.5.4.10); phosphoribosylaminoimidazolecarboxamide formyltransferase (EC 2.1.2.3). Genes: purH (SAMN04488062_10399, A0A1G7Y7J4)
  IMP + H2O = 5-formamido-1-(5-phospho-D-ribosyl)imidazole-4-carboxamide [RHEA:18445]
  (6R)-10-formyltetrahydrofolate + 5-amino-1-(5-phospho-beta-D-ribosyl)imidazole-4-carboxamide = 5-formamido-1-(5-phospho-D-ribosyl)imidazole-4-carboxamide + (6S)-5,6,7,8-tetrahydrofolate [RHEA:22192]

Sub-pathway: N(1)-(5-phospho-D-ribosyl)glycinamide from 5-phospho-alpha-D-ribose 1-diphosphate
Step 2 of 2: phosphoribosylamine--glycine ligase (EC 6.3.4.13). Genes: purD (SAMN04488062_1237, A0A1G8HUI3)
  5-phospho-beta-D-ribosylamine + glycine + ATP = N(1)-(5-phospho-beta-D-ribosyl)glycinamide + ADP + phosphate + H(+) [RHEA:17453]

Sub-pathway: N(2)-formyl-N(1)-(5-phospho-D-ribosyl)glycinamide from N(1)-(5-phospho-D-ribosyl)glycinamide (10-formyl THF route)
Step 1 of 1: phosphoribosylglycinamide formyltransferase 1 (EC 2.1.2.2). Genes: purN (SAMN04488062_10177, A0A1G7VMN2)
  N(1)-(5-phospho-beta-D-ribosyl)glycinamide + (6R)-10-formyltetrahydrofolate = N(2)-formyl-N(1)-(5-phospho-beta-D-ribosyl)glycinamide + (6S)-5,6,7,8-tetrahydrofolate + H(+) [RHEA:15053]

Sub-pathway: N(2)-formyl-N(1)-(5-phospho-D-ribosyl)glycinamide from N(1)-(5-phospho-D-ribosyl)glycinamide (formate route)
Step 1 of 1: phosphoribosylglycinamide formyltransferase 2 (EC 6.3.1.21). Genes: purT (SAMN04488062_101384, A0A1G7WA19)
  N(1)-(5-phospho-beta-D-ribosyl)glycinamide + formate + ATP = N(2)-formyl-N(1)-(5-phospho-beta-D-ribosyl)glycinamide + ADP + phosphate + H(+) [RHEA:24829]

Sub-pathway: 5-amino-1-(5-phospho-D-ribosyl)imidazole from N(2)-formyl-N(1)-(5-phospho-D-ribosyl)glycinamide
Step 1 of 2: phosphoribosylformylglycinamidine synthase (EC 6.3.5.3). Genes: purL (SAMN04488062_11120, A0A1G8E3Y4)
  N(2)-formyl-N(1)-(5-phospho-beta-D-ribosyl)glycinamide + L-glutamine + ATP + H2O = 2-formamido-N(1)-(5-O-phospho-beta-D-ribosyl)acetamidine + L-glutamate + ADP + phosphate + H(+) [RHEA:17129]
Step 2 of 2: phosphoribosylformylglycinamidine cyclo-ligase (EC 6.3.3.1). Genes: SAMN04488062_10633 (A0A1G8BFT6)
  2-formamido-N(1)-(5-O-phospho-beta-D-ribosyl)acetamidine + ATP = 5-amino-1-(5-phospho-beta-D-ribosyl)imidazole + ADP + phosphate + H(+) [RHEA:23032]

Sub-pathway: 5-amino-1-(5-phospho-D-ribosyl)imidazole-4-carboxylate from 5-amino-1-(5-phospho-D-ribosyl)imidazole (N5-CAIR route)
Step 1 of 2: 5-(carboxyamino)imidazole ribonucleotide synthase (EC 6.3.4.18). Genes: purK (SAMN04488062_11030, A0A1G8DL06)
  5-amino-1-(5-phospho-beta-D-ribosyl)imidazole + hydrogencarbonate + ATP = 5-carboxyamino-1-(5-phospho-D-ribosyl)imidazole + ADP + phosphate + 2 H(+) [RHEA:19317]
Step 2 of 2: 5-(carboxyamino)imidazole ribonucleotide mutase (EC 5.4.99.18). Genes: purE (SAMN04488062_11029, A0A1G8DKS5)
  5-carboxyamino-1-(5-phospho-D-ribosyl)imidazole + H(+) = 5-amino-1-(5-phospho-D-ribosyl)imidazole-4-carboxylate [RHEA:13193]

Sub-pathway: 5-amino-1-(5-phospho-D-ribosyl)imidazole-4-carboxamide from 5-amino-1-(5-phospho-D-ribosyl)imidazole-4-carboxylate
Step 1 of 2: phosphoribosylaminoimidazolesuccinocarboxamide synthase (EC 6.3.2.6). Genes: purC (SAMN04488062_1165, A0A1G8FPM8)
  5-amino-1-(5-phospho-D-ribosyl)imidazole-4-carboxylate + L-aspartate + ATP = (2S)-2-[5-amino-1-(5-phospho-beta-D-ribosyl)imidazole-4-carboxamido]succinate + ADP + phosphate + 2 H(+) [RHEA:22628]
Step 2 of 2: adenylosuccinate lyase (EC 4.3.2.2). Genes: SAMN04488062_10292 (A0A1G7WYY0)
  (2S)-2-[5-amino-1-(5-phospho-beta-D-ribosyl)imidazole-4-carboxamido]succinate = 5-amino-1-(5-phospho-beta-D-ribosyl)imidazole-4-carboxamide + fumarate [RHEA:23920]
  N(6)-(1,2-dicarboxyethyl)-AMP = fumarate + AMP [RHEA:16853]

Sub-pathway: formate from 10-formyl-5,6,7,8-tetrahydrofolate
Step 1 of 1: formyltetrahydrofolate deformylase (EC 3.5.1.10). Genes: purU (SAMN04488062_10666, A0A1G8BJ70)
  (6R)-10-formyltetrahydrofolate + H2O = (6S)-5,6,7,8-tetrahydrofolate + formate + H(+) [RHEA:19833]

Pathway: IMP biosynthesis via de novo pathway (purine metabolism) in Flavobacterium omnivorum.
